AMP biosynthesis via de novo pathway in Ehrlichia minasensis

Class: Purine metabolism. Proteins placed by automatic annotation (unreviewed entries).

Sub-pathway: AMP from IMP
Step 1 of 2: adenylosuccinate synthase (EC 6.3.4.4). Genes: purA (DRF75_00260, A0A4Q6I5F4)
  IMP + L-aspartate + GTP = N(6)-(1,2-dicarboxyethyl)-AMP + GDP + phosphate + 2 H(+) [RHEA:15753]
Step 2 of 2: adenylosuccinate lyase (EC 4.3.2.2). Genes: DRF75_01260 (A0A4Q6ICB2)
  N(6)-(1,2-dicarboxyethyl)-AMP = fumarate + AMP [RHEA:16853]
  (2S)-2-[5-amino-1-(5-phospho-beta-D-ribosyl)imidazole-4-carboxamido]succinate = 5-amino-1-(5-phospho-beta-D-ribosyl)imidazole-4-carboxamide + fumarate [RHEA:23920]
